49283.16 (emmamglass/ProbioticsAndWomensHealth): Chloroalkane and chloroalkene degradation
Organism: Paenibacillus thiaminolyticus
8 reactions and 11 genes.
The model file names no subsystems; reactions are grouped by the subsystem or pathway that their identifiers have in BiGG, VMH, KEGG or MetaCyc, so a group may be only a fragment of its pathway.
Identifiers like pjd:Pjdr2_5985 are KEGG genes, often of other species, which seem to stand in for this genome's matching genes.

1. Chloroacetaldehyde:NAD+ oxidoreductase (rxn03598_c), EC 1.2.1.-, 1.2.1.3
   2-Chloroethanal + H2O + NAD <-> Chloroacetic acid + NADH + 2 H+  (cytosol)
   Genes: pjd:Pjdr2_5985 or sld:T261_0279 or beo:BEH_02420

2. Reduced Ferredoxin:Acetylene Oxidoreductase (Atp-Hydrolysing) (rxn06926_c), EC 1.18.6.1
   Ethyne + H2O + ATP + H+ + Reducedferredoxin <-> Ethylene + ADP + Phosphate + Oxidizedferredoxin  (cytosol)
   Genes: rto:RTO_03610 or cbi:CLJ_B0762 or taci:TDSAC_1033 or mvn:Mevan_1152

3. Formaldehyde dehydrogenase (rxn33272_c), EC 1.2.1.46
   H2O + NAD + Formaldehyde <-> NADH + Formate + 2 H+  (cytosol)
   Genes: malk:MalAC0309_0109

4. cis-1,3-Dichloropropene chlorohydrolase (rxn03669_c), EC 3.8.1.5
   cis-1,3-Dichloropropene + H2O <-> H+ + Cl- + cis-3-Chloro-2-propene-1-ol  (cytosol)
   Genes: dia:Dtpsy_1592

5. 1,2-Dichloroethane halidohydrolase (rxn03596_c), EC 3.8.1.5
   Dutch liquid + H2O <-> 2-Chloroethanol + H+ + Cl-  (cytosol)
   Genes: dia:Dtpsy_1592

6. trans-1,3-Dichloropropene chlorohydrolase (rxn03668_c), EC 3.8.1.5
   trans-1,3-Dichloropropene + H2O <-> trans-3-Chloro-2-propene-1-ol + H+ + Cl-  (cytosol)
   Genes: dia:Dtpsy_1592

7. cis-3-Chloro-2-propene-1-ol:NAD+ oxidoreductase (rxn14089_c), EC 1.1.1.1
   cis-3-Chloro-2-propene-1-ol + NAD <-> NADH + H+ + cis-3-Chloroallyl aldehyde  (cytosol)
   Genes: ara:Arad_2774 or pta:HPL003_24230

8. rxn06890 (rxn06890_c), EC 1.2.1.3
   cis-3-Chloroallyl aldehyde + H2O -> cis-3-Chloroacrylic acid + 3 H+  (cytosol)
   Genes: pjd:Pjdr2_5985 or sld:T261_0279 or beo:BEH_02420